MapMan bin: Protein modification > glycosylation > O-linked glycosylation > hydroxyproline O-linked glycosylation > arabinosyltransferase (XEG113)
Species: Populus trichocarpa
Database: MapMan bin assignment (PLAZA 5.0)
Identifier: 18.1.2.1.3
Parent bin: Protein modification > glycosylation > O-linked glycosylation > hydroxyproline O-linked glycosylation

Genes assigned to this bin (1):
- LOC18098428 (arabinosyltransferase XEG113)
